One subsystem of EMBL GEMs Streptomyces scabiei 87 22, a genome-scale metabolic model of Streptomyces scabiei 87 22: 3 reactions and 1 gene.
The model file names no subsystems; reactions are grouped by the subsystem or pathway that their identifiers have in BiGG, VMH, KEGG or MetaCyc, so a group may be only a fragment of its pathway.

- H2O + Mannotetraose → D-Mannose + Mannotriose (beta-1,4) in the cytosol. Mannase, encoded by ACSCB3_RS34525 [WP_012999930_1].
- H2O + Mannotriose (beta-1,4) → D-Mannose + Mannobiose (beta-1,4) in the cytosol. Mannase, encoded by ACSCB3_RS34525 [WP_012999930_1].
- H2O + Mannobiose (beta-1,4) → 2 D-Mannose in the cytosol. Mannase, encoded by ACSCB3_RS34525 [WP_012999930_1].

Subsystem: Mannan Metabolism